Gluconeogenesis in Cepphus grylle

Class: Carbohydrate biosynthesis. Proteins placed by automatic annotation (unreviewed entries).

Member: phosphoenolpyruvate carboxykinase (GTP) (EC 4.1.1.32). Genes: Pck1 (CEPGRY_R12857, A0A7L3S3X7)
  oxaloacetate + GTP = phosphoenolpyruvate + GDP + CO2 [RHEA:10388]
  L-seryl-[protein] + GTP = O-phospho-L-seryl-[protein] + GDP + H(+) [RHEA:64020]
Member: fructose-bisphosphatase (EC 3.1.3.11). Genes: Fbp1 (CEPGRY_R04387, A0A7L3S4M6), Fbp2 (CEPGRY_R04388, A0A7L3S5Z8)
  beta-D-fructose 1,6-bisphosphate + H2O = beta-D-fructose 6-phosphate + phosphate [RHEA:11064]
Member: glucose-6-phosphatase (EC 3.1.3.9). Genes: G6pc2 (CEPGRY_R09446, A0A7L3RL91), G6pc (CEPGRY_R02550, A0A7L3RL92)
  D-glucose 6-phosphate + H2O = D-glucose + phosphate [RHEA:16689]
Member: triose-phosphate isomerase (EC 5.3.1.1); methylglyoxal synthase (EC 4.2.3.3). Genes: Tpi1 (CEPGRY_R01092, A0A7L3RU38)
  D-glyceraldehyde 3-phosphate = dihydroxyacetone phosphate [RHEA:18585]
  dihydroxyacetone phosphate = methylglyoxal + phosphate [RHEA:17937]
